A KEGG organism pathway
Organism: Dyella kyungheensis (Prokaryotes > Bacteria > other Gammaproteobacteria > Dyella)
The steps and any description are KEGG's general ones. This genome's genes are matched to them by orthology.
Only part of this genome's gene assignments is listed here.

Genes
mnmA (ACN9MB_11970): tRNA-uridine 2-sulfurtransferase [K00566; EC 2.8.1.13]
thiS (ACN9MB_19045): sulfur carrier protein [K03154]
moaC (ACN9MB_14030): cyclic pyranopterin monophosphate synthase [K03637; EC 4.6.1.17]
moaA (ACN9MB_14035): GTP 3',8-cyclase [K03639; EC 4.1.99.22]

The pathway described above: Sulfur relay system - Dyella kyungheensis
KEGG pathway dky04122
Class: Genetic Information Processing > Folding, sorting and degradation
